Glycolysis in Phorcysia thermohydrogeniphila

Class: Carbohydrate degradation. Proteins placed by automatic annotation (unreviewed entries).

Sub-pathway: D-glyceraldehyde 3-phosphate and glycerone phosphate from D-glucose
Step 2 of 4: glucose-6-phosphate isomerase (EC 5.3.1.9). Genes: pgi (CLV27_0062, A0A4R1GH00)
  alpha-D-glucose 6-phosphate = beta-D-fructose 6-phosphate [RHEA:11816]

Sub-pathway: D-glyceraldehyde 3-phosphate from glycerone phosphate
Step 1 of 1: triose-phosphate isomerase (EC 5.3.1.1). Genes: tpiA (CLV27_0300, A0A4R1GKE3)
  D-glyceraldehyde 3-phosphate = dihydroxyacetone phosphate [RHEA:18585]

Sub-pathway: pyruvate from D-glyceraldehyde 3-phosphate
Step 2 of 5: phosphoglycerate kinase (EC 2.7.2.3). Genes: pgk (CLV27_1333, A0A4V2PD67)
  (2R)-3-phosphoglycerate + ATP = (2R)-3-phospho-glyceroyl phosphate + ADP [RHEA:14801]
Step 3 of 5: phosphoglycerate mutase (2,3-diphosphoglycerate-dependent) (EC 5.4.2.11); phosphoglycerate mutase (2,3-diphosphoglycerate-independent) (EC 5.4.2.12). Genes: gpmI (CLV27_0228, A0A4R1GDL3)
  (2R)-2-phosphoglycerate = (2R)-3-phosphoglycerate [RHEA:15901]
Step 4 of 5: phosphopyruvate hydratase (EC 4.2.1.11). Genes: eno (CLV27_0341, A0A4R1GKH3)
  (2R)-2-phosphoglycerate = phosphoenolpyruvate + H2O [RHEA:10164]
Step 5 of 5: pyruvate kinase (EC 2.7.1.40). Genes: CLV27_0966 (A0A4R1G9G9)
  pyruvate + ATP = phosphoenolpyruvate + ADP + H(+) [RHEA:18157]
